Organism: Aedes albopictus. Proteins placed by automatic annotation (unreviewed entries).

Other members. Genes: A0A023ERH2

Pathway: prostaglandin biosynthesis (lipid metabolism) in Aedes albopictus.
